Aminoacyl-tRNA biosynthesis - Fusarium graminearum
KEGG pathway fgr00970
Organism: Fusarium graminearum (Eukaryotes > Fungi > Ascomycetes > Sordariomycetes)
The steps and any description are KEGG's general ones. This genome's genes are matched to them by orthology.
Class: Genetic Information Processing > Translation

[Reactions]
- L-Tyrosine => L-Tyrosyl-tRNA(Tyr). ATP + L-Tyrosine + tRNA(Tyr) <=> AMP + Diphosphate + L-Tyrosyl-tRNA(Tyr) (R02918, EC 6.1.1.1). Catalysed by tyrosyl-tRNA synthetase: FGSG_00744, FGSG_02349, FGSG_07436.
- L-Alanine => L-Alanyl-tRNA. ATP + L-Alanine + tRNA(Ala) <=> AMP + Diphosphate + L-Alanyl-tRNA (R03038, EC 6.1.1.7). Catalysed by alanyl-tRNA synthetase: FGSG_00906.
- L-Arginine => L-Arginyl-tRNA(Arg). ATP + L-Arginine + tRNA(Arg) <=> AMP + Diphosphate + L-Arginyl-tRNA(Arg) (R03646, EC 6.1.1.19). Catalysed by arginyl-tRNA synthetase: FGSG_06576, FGSG_11822.
- L-Asparagine => L-Asparaginyl-tRNA(Asn). ATP + L-Asparagine + tRNA(Asn) <=> AMP + Diphosphate + L-Asparaginyl-tRNA(Asn) (R03648, EC 6.1.1.22). Catalysed by asparaginyl-tRNA synthetase: FGSG_08865, FGSG_10797.
- L-Asparaginyl-tRNA(Asn) => L-Aspartyl-tRNA(Asn). L-Asparaginyl-tRNA(Asn) + L-Glutamate + Orthophosphate + ADP <=> L-Aspartyl-tRNA(Asn) + L-Glutamine + ATP + H2O (R04212, EC 6.3.5.6). Catalysed by aspartyl-tRNA(Asn)/glutamyl-tRNA(Gln) amidotransferase subunit A: FGSG_06410; aspartyl-tRNA(Asn)/glutamyl-tRNA(Gln) amidotransferase subunit B: FGSG_06078.
- L-Cysteine => L-Cysteinyl-tRNA(Cys). ATP + L-Cysteine + tRNA(Cys) <=> AMP + Diphosphate + L-Cysteinyl-tRNA(Cys) (R03650, EC 6.1.1.16). Catalysed by cysteinyl-tRNA synthetase: FGSG_05963.
- L-Glutamine => Glutaminyl-tRNA. ATP + L-Glutamine + tRNA(Gln) <=> AMP + Diphosphate + Glutaminyl-tRNA (R03652, EC 6.1.1.18). Catalysed by glutaminyl-tRNA synthetase: FGSG_02555.
- Glutaminyl-tRNA => L-Glutamyl-tRNA(Gln). Glutaminyl-tRNA + L-Glutamate + Orthophosphate + ADP <=> L-Glutamyl-tRNA(Gln) + L-Glutamine + ATP + H2O (R03905, EC 6.3.5.7). Catalysed by aspartyl-tRNA(Asn)/glutamyl-tRNA(Gln) amidotransferase subunit A: FGSG_06410; aspartyl-tRNA(Asn)/glutamyl-tRNA(Gln) amidotransferase subunit B: FGSG_06078.
- Glycine => Glycyl-tRNA(Gly). ATP + Glycine + tRNA(Gly) <=> AMP + Diphosphate + Glycyl-tRNA(Gly) (R03654, EC 6.1.1.14). Catalysed by glycyl-tRNA synthetase: FGSG_06958.
- L-Histidine => L-Histidyl-tRNA(His). ATP + L-Histidine + tRNA(His) <=> AMP + Diphosphate + L-Histidyl-tRNA(His) (R03655, EC 6.1.1.21). Catalysed by histidyl-tRNA synthetase: FGSG_06880.
- L-Isoleucine => L-Isoleucyl-tRNA(Ile). ATP + L-Isoleucine + tRNA(Ile) <=> AMP + Diphosphate + L-Isoleucyl-tRNA(Ile) (R03656, EC 6.1.1.5). Catalysed by isoleucyl-tRNA synthetase: FGSG_00690, FGSG_10722.
- L-Leucine => L-Leucyl-tRNA. ATP + L-Leucine + tRNA(Leu) <=> AMP + Diphosphate + L-Leucyl-tRNA (R03657, EC 6.1.1.4). Catalysed by leucyl-tRNA synthetase: FGSG_06009, FGSG_07128.
- L-Lysine => L-Lysyl-tRNA. ATP + L-Lysine + tRNA(Lys) <=> AMP + Diphosphate + L-Lysyl-tRNA (R03658, EC 6.1.1.6). Catalysed by lysyl-tRNA synthetase, class II: FGSG_00875, FGSG_08761.
- L-Methionine => L-Methionyl-tRNA. ATP + L-Methionine + tRNA(Met) <=> AMP + Diphosphate + L-Methionyl-tRNA (R03659, EC 6.1.1.10). Catalysed by methionyl-tRNA synthetase: FGSG_05909, FGSG_08614.
- L-Methionyl-tRNA + 10-Formyltetrahydrofolate <=> Tetrahydrofolate + N-Formylmethionyl-tRNA (R03940, EC 2.1.2.9). Catalysed by methionyl-tRNA formyltransferase: FGSG_10147.
- L-Phenylalanine => L-Phenylalanyl-tRNA(Phe). ATP + L-Phenylalanine + tRNA(Phe) <=> AMP + Diphosphate + L-Phenylalanyl-tRNA(Phe) (R03660, EC 6.1.1.20). Catalysed by phenylalanyl-tRNA synthetase alpha chain: FGSG_01104, FGSG_01449; phenylalanyl-tRNA synthetase beta chain: FGSG_05431.
- L-Proline => L-Prolyl-tRNA(Pro). ATP + L-Proline + tRNA(Pro) <=> AMP + Diphosphate + L-Prolyl-tRNA(Pro) (R03661, EC 6.1.1.15). Catalysed by prolyl-tRNA synthetase: FGSG_01333, FGSG_05249.
- L-Serine => L-Seryl-tRNA(Ser). ATP + L-Serine + tRNA(Ser) <=> AMP + Diphosphate + L-Seryl-tRNA(Ser) (R03662, EC 6.1.1.11). Catalysed by seryl-tRNA synthetase: FGSG_04202, FGSG_04384.
- L-Threonine => L-Threonyl-tRNA(Thr). ATP + L-Threonine + tRNA(Thr) <=> AMP + Diphosphate + L-Threonyl-tRNA(Thr) (R03663, EC 6.1.1.3). Catalysed by threonyl-tRNA synthetase: FGSG_00749, FGSG_01248.
- L-Tryptophan => L-Tryptophanyl-tRNA(Trp). ATP + L-Tryptophan + tRNA(Trp) <=> AMP + Diphosphate + L-Tryptophanyl-tRNA(Trp) (R03664, EC 6.1.1.2). Catalysed by tryptophanyl-tRNA synthetase: FGSG_02605, FGSG_10139.
- L-Valine => L-Valyl-tRNA(Val). ATP + L-Valine + tRNA(Val) <=> AMP + Diphosphate + L-Valyl-tRNA(Val) (R03665, EC 6.1.1.9). Catalysed by valyl-tRNA synthetase: FGSG_06850.
- L-Aspartate => L-Aspartyl-tRNA(Asp). tRNA(Asp) + L-Aspartate + ATP <=> L-Aspartyl-tRNA(Asp) + Diphosphate + AMP (R05577, EC 6.1.1.12). Catalysed by aspartyl-tRNA synthetase: FGSG_04934; aspartyl-tRNA synthetase: FGSG_04554; ergosteryl-3beta-O-L-aspartate synthase: FGSG_01976.
- L-Glutamate => L-Glutamyl-tRNA(Glu). tRNA(Glu) + L-Glutamate + ATP <=> L-Glutamyl-tRNA(Glu) + Diphosphate + AMP (R05578, EC 6.1.1.17). Catalysed by glutamyl-tRNA synthetase: FGSG_04122, FGSG_04582.
- L-Serine => L-Seryl-tRNA(Sec). ATP + L-Serine + tRNA(Sec) <=> AMP + Diphosphate + L-Seryl-tRNA(Sec) (R08218, EC 6.1.1.11). Catalysed by seryl-tRNA synthetase: FGSG_04202, FGSG_04384.

[Other genes on the map]
- GizefMt26: tRNA-Ala [K14218]
- GizefMt34: tRNA-Arg [K14219]
- GizefMt45: tRNA-Arg [K14219]
- GizefMt46: tRNA-Arg [K14219]
- GizefMt38: tRNA-Asn [K14220]
- GizefMt36: tRNA-Asp [K14221]
- GizefMt48: tRNA-Cys [K14222]
- GizefMt30: tRNA-Gln [K14223]
- GizefMt20: tRNA-Glu [K14224]
- GizefMt23: tRNA-Gly [K14225]
- GizefMt25: tRNA-Gly [K14225]
- GizefMt31: tRNA-His [K14226]
- GizefMt41: tRNA-Ile [K14227]
- GizefMt24: tRNA-Leu [K14228]
- GizefMt29: tRNA-Leu [K14228]
- GizefMt28: tRNA-Lys [K14229]
- GizefMt21: tRNA-Met [K14230]
- GizefMt22: tRNA-Met [K14230]
- GizefMt32: tRNA-Met [K14230]
- GizefMt27: tRNA-Phe [K14231]
- GizefMt44: tRNA-Pro [K14232]
- GizefMt37: tRNA-Ser [K14233]
- GizefMt42: tRNA-Ser [K14233]
- GizefMt19: tRNA-Thr [K14234]
- GizefMt35: tRNA-Tyr [K14236]
- GizefMt39: tRNA-Val [K14237]
- GizefMt43: tRNA-Trp [K14238]
